A KEGG organism pathway
Organism: Pseudogemmobacter blasticus (Prokaryotes > Bacteria > Alphaproteobacteria > Pseudogemmobacter)
The steps and any description are KEGG's general ones. This genome's genes are matched to them by orthology.

Interactions and regulation (reference wiring, genes placed by orthology):
Key: -> activation, -| inhibition, => induced expression, =| repressed expression, --- binding, -+- dissociation, ..> indirect effect, -/- lost interaction, ... state change.
B6K69_09965 [dnaA] => B6K69_03340 [dnaB]
B6K69_02375 [cckA] -> B6K69_00085 [chpT] (phosphorylation)
B6K69_00085 [chpT] -> B6K69_03075 [ctrA] (phosphorylation)
B6K69_03075 [ctrA] => B6K69_03975 [ftsQ]; B6K69_03965 [ftsZ]; B6K69_03970 [ftsA]; B6K69_04010 [ftsW]; B6K69_04005 [murG]; B6K69_09535 [ccrM]; B6K69_05725 [flp]/B6K69_05730 [flp]; B6K69_15090 [pleD]
B6K69_01635 [lon] -| B6K69_09535 [ccrM]
the complex of B6K69_04270 [clpP] + B6K69_04265 [clpX] -| B6K69_03075 [ctrA]

Genes:
B6K69_01635: endopeptidase La [K01338; EC 3.4.21.53]
B6K69_04270: ATP-dependent Clp endopeptidase, proteolytic subunit ClpP [K01358; EC 3.4.21.92]
B6K69_09965: chromosomal replication initiation protein DnaA [K02313]
B6K69_03340: replicative DNA helicase [K02314; EC 5.6.2.3]
B6K69_15090: diguanylate cyclase response regulator [K02488; EC 2.7.7.65]
B6K69_04005: UDP-N-acetylglucosamine--N-acetylmuramyl-(pentapeptide) pyrophosphoryl-undecaprenol N-acetylglucosamine transferase [K02563; EC 2.4.1.227]
B6K69_05725: pilus assembly protein [K02651]
B6K69_05730: hypothetical protein [K02651]
B6K69_03965: cell division protein FtsZ [K03531]
B6K69_04265: ATP-dependent protease ATP-binding subunit ClpX [K03544]
B6K69_04010: cell division protein FtsW [K03588; EC 2.4.99.28]
B6K69_03975: cell division protein FtsQ [K03589]
B6K69_03970: cell division protein FtsA [K03590]
B6K69_03120: RIP metalloprotease RseP [K11749; EC 3.4.24.-]
B6K69_09535: modification methylase [K13581; EC 2.1.1.72]
B6K69_03075: DNA-binding response regulator [K13584]
B6K69_02375: hybrid sensor histidine kinase/response regulator [K13587; EC 2.7.13.3]
B6K69_00085: histidine phosphotransferase [K13588]

This pathway is Cell cycle - Caulobacter - Pseudogemmobacter blasticus.
KEGG pathway rbl04112
Class: Cellular Processes > Cell growth and death

Cell cycle progression of Caulobacter crescentus is implemented by an elaborate transcriptional regulatory network. During the life cycle, Caulobacter divides asymmetrically producing two distinct cell types with specialized development programs. The sessile stalked cell immediately initiates a new round of division cycle, whereas the motile swarmer cell remains in the G1 phase for a defined interval before differentiating into the stalked cell and entering into the S phase. The division process is centered around three master regulator proteins, DnaA, GcrA, and CtrA. DnaA and GcrA together drive the synthesis of proteins needed to complete DNA replication. CtrA controls the transcription of a diverse group of genes, which are required for essential morphological, metabolic, and cell cycle events.
